# Aminoacyl-tRNA biosynthesis - Vibrio neptunius
KEGG pathway vnp00970
Organism: Vibrio neptunius (Prokaryotes > Bacteria > other Gammaproteobacteria > Vibrio)
Projected from a reference pathway through KEGG orthologs, so not all of it need apply to this organism.
Only part of this genome's gene assignments is listed here.
Class: Genetic Information Processing > Translation

Reactions:
L-Tyrosine => L-Tyrosyl-tRNA(Tyr). ATP + L-Tyrosine + tRNA(Tyr) <=> AMP + Diphosphate + L-Tyrosyl-tRNA(Tyr) (R02918, EC 6.1.1.1). Catalysed by tyrosyl-tRNA synthetase: tyrS (KW548_04620).
L-Alanine => L-Alanyl-tRNA. ATP + L-Alanine + tRNA(Ala) <=> AMP + Diphosphate + L-Alanyl-tRNA (R03038, EC 6.1.1.7). Catalysed by alanyl-tRNA synthetase: KW548_15040, alaS (KW548_16305).
L-Arginine => L-Arginyl-tRNA(Arg). ATP + L-Arginine + tRNA(Arg) <=> AMP + Diphosphate + L-Arginyl-tRNA(Arg) (R03646, EC 6.1.1.19). Catalysed by arginyl-tRNA synthetase: argS (KW548_14200).
L-Asparagine => L-Asparaginyl-tRNA(Asn). ATP + L-Asparagine + tRNA(Asn) <=> AMP + Diphosphate + L-Asparaginyl-tRNA(Asn) (R03648, EC 6.1.1.22). Catalysed by asparaginyl-tRNA synthetase: asnS (KW548_12315).
L-Cysteine => L-Cysteinyl-tRNA(Cys). ATP + L-Cysteine + tRNA(Cys) <=> AMP + Diphosphate + L-Cysteinyl-tRNA(Cys) (R03650, EC 6.1.1.16). Catalysed by cysteinyl-tRNA synthetase: cysS (KW548_07380).
L-Glutamine => Glutaminyl-tRNA. ATP + L-Glutamine + tRNA(Gln) <=> AMP + Diphosphate + Glutaminyl-tRNA (R03652, EC 6.1.1.18). Catalysed by glutaminyl-tRNA synthetase: glnS (KW548_14730).
Glycine => Glycyl-tRNA(Gly). ATP + Glycine + tRNA(Gly) <=> AMP + Diphosphate + Glycyl-tRNA(Gly) (R03654, EC 6.1.1.14). Catalysed by glycyl-tRNA synthetase alpha chain: glyQ (KW548_01920); glycyl-tRNA synthetase beta chain: glyS (KW548_01925).
L-Histidine => L-Histidyl-tRNA(His). ATP + L-Histidine + tRNA(His) <=> AMP + Diphosphate + L-Histidyl-tRNA(His) (R03655, EC 6.1.1.21). Catalysed by histidyl-tRNA synthetase: hisS (KW548_15060).
L-Leucine => L-Leucyl-tRNA. ATP + L-Leucine + tRNA(Leu) <=> AMP + Diphosphate + L-Leucyl-tRNA (R03657, EC 6.1.1.4). Catalysed by leucyl-tRNA synthetase: leuS (KW548_05710).
L-Lysine => L-Lysyl-tRNA. ATP + L-Lysine + tRNA(Lys) <=> AMP + Diphosphate + L-Lysyl-tRNA (R03658, EC 6.1.1.6). Catalysed by lysyl-tRNA synthetase, class II: lysS (KW548_04710).
L-Methionine => L-Methionyl-tRNA. ATP + L-Methionine + tRNA(Met) <=> AMP + Diphosphate + L-Methionyl-tRNA (R03659, EC 6.1.1.10). Catalysed by methionyl-tRNA synthetase: metG (KW548_07000), metG (KW548_12175).
L-Methionyl-tRNA + 10-Formyltetrahydrofolate <=> Tetrahydrofolate + N-Formylmethionyl-tRNA (R03940, EC 2.1.2.9). Catalysed by methionyl-tRNA formyltransferase: fmt (KW548_01770).
L-Phenylalanine => L-Phenylalanyl-tRNA(Phe). ATP + L-Phenylalanine + tRNA(Phe) <=> AMP + Diphosphate + L-Phenylalanyl-tRNA(Phe) (R03660, EC 6.1.1.20). Catalysed by phenylalanyl-tRNA synthetase alpha chain: pheS (KW548_08705); phenylalanyl-tRNA synthetase beta chain: pheT (KW548_08710).
L-Proline => L-Prolyl-tRNA(Pro). ATP + L-Proline + tRNA(Pro) <=> AMP + Diphosphate + L-Prolyl-tRNA(Pro) (R03661, EC 6.1.1.15). Catalysed by prolyl-tRNA synthetase: KW548_05540.
L-Serine => L-Seryl-tRNA(Ser). ATP + L-Serine + tRNA(Ser) <=> AMP + Diphosphate + L-Seryl-tRNA(Ser) (R03662, EC 6.1.1.11). Catalysed by seryl-tRNA synthetase: serS (KW548_13800).
L-Threonine => L-Threonyl-tRNA(Thr). ATP + L-Threonine + tRNA(Thr) <=> AMP + Diphosphate + L-Threonyl-tRNA(Thr) (R03663, EC 6.1.1.3). Catalysed by threonyl-tRNA synthetase: thrS (KW548_21790), thrS (KW548_23050).
L-Tryptophan => L-Tryptophanyl-tRNA(Trp). ATP + L-Tryptophan + tRNA(Trp) <=> AMP + Diphosphate + L-Tryptophanyl-tRNA(Trp) (R03664, EC 6.1.1.2). Catalysed by tryptophanyl-tRNA synthetase: trpS (KW548_03125), trpS (KW548_09080).
L-Valine => L-Valyl-tRNA(Val). ATP + L-Valine + tRNA(Val) <=> AMP + Diphosphate + L-Valyl-tRNA(Val) (R03665, EC 6.1.1.9). Catalysed by valyl-tRNA synthetase: KW548_16375.
L-Aspartate => L-Aspartyl-tRNA(Asp). tRNA(Asp) + L-Aspartate + ATP <=> L-Aspartyl-tRNA(Asp) + Diphosphate + AMP (R05577, EC 6.1.1.12). Catalysed by aspartyl-tRNA synthetase: aspS (KW548_07525).
L-Glutamate => L-Glutamyl-tRNA(Glu). tRNA(Glu) + L-Glutamate + ATP <=> L-Glutamyl-tRNA(Glu) + Diphosphate + AMP (R05578, EC 6.1.1.17). Catalysed by glutamyl-tRNA synthetase: gltX (KW548_05900).
L-Serine => L-Seryl-tRNA(Sec). ATP + L-Serine + tRNA(Sec) <=> AMP + Diphosphate + L-Seryl-tRNA(Sec) (R08218, EC 6.1.1.11). Catalysed by seryl-tRNA synthetase: serS.

Other genes on the map:
KW548_02155: tRNA-Asp [K14221]
KW548_08650: tRNA-Cys [K14222]
KW548_02125: tRNA-Glu [K14224]
KW548_15495: tRNA-Trp [K14235]
KW548_05620: tRNA-Tyr [K14236]
